L-lysine degradation via saccharopine pathway in Pedobacter endophyticus

Class: Amino-acid degradation. Proteins placed by automatic annotation (unreviewed entries).

Sub-pathway: glutaryl-CoA from L-lysine
Step 6 of 6: dihydrolipoyllysine-residue succinyltransferase (EC 2.3.1.61). Genes: odhB (IZT61_15990, A0A7U3SPJ3)
  N(6)-[(R)-dihydrolipoyl]-L-lysyl-[protein] + succinyl-CoA = N(6)-[(R)-S(8)-succinyldihydrolipoyl]-L-lysyl-[protein] + CoA [RHEA:15213]
